Organism: Aeromonas salmonicida subsp. pectinolytica 34mel. Proteins placed by automatic annotation (unreviewed entries).

Member: D-alanine--D-alanine ligase (EC 6.3.2.4). Genes: ddl (Asalp_23750, T0R3P3)
  2 D-alanine + ATP = D-alanyl-D-alanine + ADP + phosphate + H(+) [RHEA:11224]
Member: UDP-N-acetylmuramate dehydrogenase (EC 1.3.1.98). Genes: murB (Asalp_42180, T0QXX8)
  UDP-N-acetyl-alpha-D-muramate + NADP(+) = UDP-N-acetyl-3-O-(1-carboxyvinyl)-alpha-D-glucosamine + NADPH + H(+) [RHEA:12248]
Member: glutamate racemase (EC 5.1.1.3). Genes: murI (Asalp_00600, T0QWN8)
  L-glutamate = D-glutamate [RHEA:12813]
Member: UDP-N-acetylmuramoyl-L-alanine--D-glutamate ligase (EC 6.3.2.9). Genes: murD (Asalp_40560, T0QPB1)
  UDP-N-acetyl-alpha-D-muramoyl-L-alanine + D-glutamate + ATP = UDP-N-acetyl-alpha-D-muramoyl-L-alanyl-D-glutamate + ADP + phosphate + H(+) [RHEA:16429]
Member: UDP-N-acetylglucosamine 1-carboxyvinyltransferase (EC 2.5.1.7). Genes: murA (Asalp_41050, T0P931)
  phosphoenolpyruvate + UDP-N-acetyl-alpha-D-glucosamine = UDP-N-acetyl-3-O-(1-carboxyvinyl)-alpha-D-glucosamine + phosphate [RHEA:18681]
Member: UDP-N-acetylmuramate--L-alanine ligase (EC 6.3.2.8). Genes: murC (Asalp_40530, T0PH99)
  UDP-N-acetyl-alpha-D-muramate + L-alanine + ATP = UDP-N-acetyl-alpha-D-muramoyl-L-alanine + ADP + phosphate + H(+) [RHEA:23372]
Member: UDP-N-acetylmuramoyl-L-alanyl-D-glutamate--2,6-diaminopimelate ligase (EC 6.3.2.13). Genes: murE (Asalp_40590, T0PKW4)
  UDP-N-acetyl-alpha-D-muramoyl-L-alanyl-D-glutamate + meso-2,6-diaminopimelate + ATP = UDP-N-acetyl-alpha-D-muramoyl-L-alanyl-gamma-D-glutamyl-meso-2,6-diaminopimelate + ADP + phosphate + H(+) [RHEA:23676]
Member: peptidoglycan glycosyltransferase (EC 2.4.99.28). Genes: ftsW (Asalp_40550, T0P8S3), mrcA (Asalp_35670, T0PQ73), rodA (Asalp_36240, T0PTJ3), mrcB (Asalp_10320, T0QZE6), mtgA (Asalp_26920, T0QZV1), pbpC (Asalp_18560, A0A2D1QF75)
  [GlcNAc-(1->4)-Mur2Ac(oyl-L-Ala-gamma-D-Glu-L-Lys-D-Ala-D-Ala)](n)-di-trans,octa-cis-undecaprenyl diphosphate + beta-D-GlcNAc-(1->4)-Mur2Ac(oyl-L-Ala-gamma-D-Glu-L-Lys-D-Ala-D-Ala)-di-trans,octa-cis-undecaprenyl diphosphate = [GlcNAc-(1->4)-Mur2Ac(oyl-L-Ala-gamma-D-Glu-L-Lys-D-Ala-D-Ala)](n+1)-di-trans,octa-cis-undecaprenyl diphosphate + di-trans,octa-cis-undecaprenyl diphosphate + H(+) [RHEA:23708]
Member: UDP-N-acetylmuramoyl-tripeptide--D-alanyl-D-alanine ligase (EC 6.3.2.10). Genes: murF (Asalp_40580, T0PH93)
  D-alanyl-D-alanine + UDP-N-acetyl-alpha-D-muramoyl-L-alanyl-gamma-D-glutamyl-meso-2,6-diaminopimelate + ATP = UDP-N-acetyl-alpha-D-muramoyl-L-alanyl-gamma-D-glutamyl-meso-2,6-diaminopimeloyl-D-alanyl-D-alanine + ADP + phosphate + H(+) [RHEA:28374]
Member: phospho-N-acetylmuramoyl-pentapeptide-transferase (EC 2.7.8.13). Genes: mraY (Asalp_40570, T0QW58)
  UDP-N-acetyl-alpha-D-muramoyl-L-alanyl-gamma-D-glutamyl-meso-2,6-diaminopimeloyl-D-alanyl-D-alanine + di-trans,octa-cis-undecaprenyl phosphate = di-trans,octa-cis-undecaprenyl diphospho-N-acetyl-alpha-D-muramoyl-L-alanyl-D-glutamyl-meso-2,6-diaminopimeloyl-D-alanyl-D-alanine + UMP [RHEA:28386]
Member: undecaprenyldiphospho-muramoylpentapeptide beta-N-acetylglucosaminyltransferase (EC 2.4.1.227). Genes: murG (Asalp_40540, T0PKX1)
  di-trans,octa-cis-undecaprenyl diphospho-N-acetyl-alpha-D-muramoyl-L-alanyl-D-glutamyl-meso-2,6-diaminopimeloyl-D-alanyl-D-alanine + UDP-N-acetyl-alpha-D-glucosamine = di-trans,octa-cis-undecaprenyl diphospho-[N-acetyl-alpha-D-glucosaminyl-(1->4)]-N-acetyl-alpha-D-muramoyl-L-alanyl-D-glutamyl-meso-2,6-diaminopimeloyl-D-alanyl-D-alanine + UDP + H(+) [RHEA:31227]
Other members. Genes: ftsI (Asalp_40600, T0P8R8), ybiS1 (Asalp_06580, T0PBN3), murJ (Asalp_09280, T0PN84), mrdA (Asalp_36230, T0PQ10), ycfS (Asalp_33890, T0PSN7), ybiS2 (Asalp_36440, T0PTH1), dacC (Asalp_36270, T0R433), Asalp_08170 (A0A2D1QCT6), Asalp_34880 (A0A2D1QK55)

Pathway: peptidoglycan biosynthesis (cell wall biogenesis) in Aeromonas salmonicida subsp. pectinolytica 34mel.
